3-deoxy-D-manno-octulosonate biosynthesis in Halovulum marinum

Class: Carbohydrate biosynthesis. Proteins placed by automatic annotation (unreviewed entries).

Sub-pathway: 3-deoxy-D-manno-octulosonate from D-ribulose 5-phosphate
Step 2 of 3: 3-deoxy-8-phosphooctulonate synthase (EC 2.5.1.55). Genes: kdsA (GE300_06050, A0A6L5YXX2)
  D-arabinose 5-phosphate + phosphoenolpyruvate + H2O = 3-deoxy-alpha-D-manno-2-octulosonate-8-phosphate + phosphate [RHEA:14053]
